Castor2
Organism: Mus musculus (translated from human by orthology)
Identifier: Q8CAB8
Protein name: Cytosolic arginine sensor for mTORC1 subunit 2

Regulation collected from pathway and interaction resources:
1. Binding partners, no direction known: Castor1 [HINT, IntAct, KEGG; PMID 26972053, 33961781]